A KEGG organism pathway
Organism: Desulforamulus ferrireducens (Prokaryotes > Bacteria > Clostridia > Desulforamulus)
Projected from a reference pathway through KEGG orthologs, so not all of it need apply to this organism.

Reactions:
  L-Glutamate => L-Glutamyl 5-phosphate. ATP + L-Glutamate <=> ADP + L-Glutamyl 5-phosphate (R00239, EC 2.7.2.11). Catalysed by glutamate 5-kinase: B0537_05610.
  L-Glutamyl 5-phosphate => L-Glutamate 5-semialdehyde. L-Glutamate 5-semialdehyde + Orthophosphate + NADP+ <=> L-Glutamyl 5-phosphate + NADPH + H+ (R03313, EC 1.2.1.41). Catalysed by glutamate-5-semialdehyde dehydrogenase: B0537_05605.

The pathway described above: Carbapenem biosynthesis - Desulforamulus ferrireducens
KEGG pathway dfg00332
Class: Metabolism > Biosynthesis of other secondary metabolites
